# Nicotinate and nicotinamide metabolism - Candidatus Bandiella euplotis
KEGG pathway bwf00760
Organism: Candidatus Bandiella euplotis (Prokaryotes > Bacteria > Alphaproteobacteria > Bandiella)
Genes are placed on KEGG's reference pathway by orthology. The organism may not use every step.
Only part of this genome's gene assignments is listed here.
Class: Metabolism > Metabolism of cofactors and vitamins

## Reactions
* Nicotinate D-ribonucleotide <=> Deamino-NAD+. ATP + Nicotinate D-ribonucleotide <=> Diphosphate + Deamino-NAD+ (R03005, EC 2.7.7.1). Catalysed by bifunctional NMN adenylyltransferase/nudix hydrolase: Bandiella_00554.
* Nicotinamide D-ribonucleotide <=> NAD+. ATP + Nicotinamide D-ribonucleotide <=> Diphosphate + NAD+ (R00137, EC 2.7.7.1). Catalysed by bifunctional NMN adenylyltransferase/nudix hydrolase: Bandiella_00554.
* NAD+ => NADP+. ATP + NAD+ <=> ADP + NADP+ (R00104, EC 2.7.1.23). Catalysed by NAD+ kinase: Bandiella_00606.
